Protein biosynthesis > ribosome biogenesis > large ribosomal subunit (LSU) > LSU proteome > component RPL18a
Panicum hallii, MapMan bin assignment (PLAZA 5.0)

Identifier: 17.1.2.1.19
Parent bin: Protein biosynthesis > ribosome biogenesis > large ribosomal subunit (LSU) > LSU proteome

Genes assigned to this bin (3):
- Pahal.3G179700
- Pahal.5G214700
- Pahal.8G076100
